Organism: Zoysia japonica ssp. nagirizaki
Source: MapMan bin assignment (PLAZA 5.0)

Light (51):
Zjn_sc00069.1.g02210.1.am.mk, Zjn_sc04122.1.g00010.1.am.mk, Zjn_sc00017.1.g02590.1.sm.mkhc, Zjn_sc00005.1.g04760.1.sm.mkhc, Zjn_sc00016.1.g04730.1.am.mk, Zjn_sc00006.1.g03000.1.am.mkhc, Zjn_sc00058.1.g01170.1.sm.mkhc, Zjn_sc00006.1.g07040.1.sm.mk, Zjn_sc00020.1.g01850.1.am.mk, Zjn_sc00058.1.g03370.1.am.mk, Zjn_sc00026.1.g02960.1.sm.mk, Zjn_sc00008.1.g08830.1.sm.mkhc, Zjn_sc00015.1.g06230.1.sm.mk, Zjn_sc00013.1.g03140.1.am.mkhc, Zjn_sc00022.1.g03930.1.sm.mk, Zjn_sc00018.1.g01220.1.sm.mkhc, Zjn_sc00013.1.g04550.1.sm.mkhc, Zjn_sc00011.1.g06440.1.sm.mkhc, Zjn_sc00008.1.g06030.1.am.mk, Zjn_sc06762.1.g00010.1.am.mk, Zjn_sc00014.1.g02900.1.am.mkhc, Zjn_sc00017.1.g04040.1.sm.mk, Zjn_sc00008.1.g03320.1.sm.mkhc, Zjn_sc00061.1.g01420.1.am.mk, Zjn_sc00045.1.g01150.1.am.mk,
Zjn_sc00005.1.g03000.1.sm.mkhc, Zjn_sc00009.1.g02960.1.sm.mkhc, Zjn_sc00106.1.g00430.1.am.mk, Zjn_sc00016.1.g01970.1.am.mk, Zjn_sc00003.1.g02650.1.sm.mkhc, Zjn_sc00100.1.g00620.1.am.mk, Zjn_sc00015.1.g06810.1.am.mkhc, Zjn_sc00002.1.g06520.1.am.mkhc, Zjn_sc00111.1.g00390.1.am.mk, Zjn_sc00007.1.g07490.1.sm.mk, Zjn_sc00028.1.g04570.1.sm.mkhc, Zjn_sc00002.1.g12820.1.am.mk, Zjn_sc00008.1.g08260.1.sm.mk, Zjn_sc00003.1.g10840.1.am.mk, Zjn_sc00094.1.g00930.1.sm.mk, Zjn_sc00088.1.g01560.1.am.mk, Zjn_sc00006.1.g03940.1.am.mk, Zjn_sc00051.1.g02410.1.am.mk, Zjn_sc00148.1.g00240.1.am.mk, Zjn_sc00011.1.g06780.1.sm.mkhc, Zjn_sc00033.1.g01830.1.am.mk, Zjn_sc00003.1.g07490.1.sm.mk, Zjn_sc00051.1.g02190.1.am.mk, Zjn_sc00058.1.g02280.1.sm.mkhc, Zjn_sc00006.1.g05990.1.am.mk,
Zjn_sc00020.1.g00400.1.sm.mkhc

Symbiont (35):
Zjn_sc00036.1.g00290.1.am.mk, Zjn_sc00088.1.g02550.1.sm.mk, Zjn_sc00019.1.g01270.1.am.mk, Zjn_sc00103.1.g00280.1.am.mk, Zjn_sc00002.1.g15600.1.es.mkhc, Zjn_sc00013.1.g09770.1.am.mkhc, Zjn_sc00014.1.g03360.1.sm.mk, Zjn_sc00051.1.g00100.1.am.mk, Zjn_sc00001.1.g06040.1.am.mk, Zjn_sc00026.1.g00430.1.sm.mkhc, Zjn_sc00027.1.g03420.1.am.mkhc, Zjn_sc00045.1.g04440.1.sm.mkhc, Zjn_sc00165.1.g00310.1.sm.mkhc, Zjn_sc00043.1.g04920.1.sm.mkhc, Zjn_sc00008.1.g10160.1.sm.mk, Zjn_sc00009.1.g05150.1.sm.mkhc, Zjn_sc00067.1.g01640.1.am.mk, Zjn_sc00018.1.g06210.1.am.mk, Zjn_sc00010.1.g01510.1.am.mk, Zjn_sc00122.1.g01250.1.sm.mk, Zjn_sc00069.1.g01230.1.am.mk, Zjn_sc00019.1.g03810.1.am.mk, Zjn_sc00003.1.g07640.1.am.mk, Zjn_sc00003.1.g13460.1.sm.mkhc, Zjn_sc00013.1.g03670.1.sm.mk,
Zjn_sc00002.1.g07190.1.sm.mk, Zjn_sc00019.1.g01780.1.sm.mk, Zjn_sc00011.1.g01500.1.sm.mk, Zjn_sc00041.1.g02430.1.sm.mkhc, Zjn_sc00027.1.g06310.1.am.mkhc, Zjn_sc00038.1.g03180.1.am.mk, Zjn_sc00003.1.g05760.1.am.mk, Zjn_sc00065.1.g00540.1.am.mk, Zjn_sc00044.1.g01560.1.am.mk, Zjn_sc00130.1.g00290.1.am.mk

Virus (15):
Zjn_sc00002.1.g11310.1.sm.mkhc, Zjn_sc00002.1.g14910.1.am.mkhc, Zjn_sc00003.1.g09020.1.sm.mkhc, Zjn_sc00003.1.g12900.1.sm.mkhc, Zjn_sc00004.1.g05660.1.am.mk, Zjn_sc00007.1.g00530.1.sm.mkhc, Zjn_sc00007.1.g05650.1.am.mk, Zjn_sc00007.1.g10950.1.am.mkhc, Zjn_sc00013.1.g05890.1.sm.mk, Zjn_sc00051.1.g02520.1.sm.mkhc, Zjn_sc00059.1.g00940.1.sm.mkhc, Zjn_sc00102.1.g01080.1.am.mkhc, Zjn_sc00131.1.g00370.1.am.mk, Zjn_sc00148.1.g00020.1.sm.mkhc, Zjn_sc00162.1.g00170.1.sm.mkhc

Carbon dioxide (7):
Zjn_sc00013.1.g10510.1.sm.mk, Zjn_sc00069.1.g00890.1.am.mk, Zjn_sc00027.1.g00890.1.sm.mkhc, Zjn_sc00012.1.g00900.1.sm.mkhc, Zjn_sc00014.1.g10590.1.sm.mk, Zjn_sc00008.1.g04610.1.am.mk, Zjn_sc00133.1.g00960.1.sm.mkhc

Gravity (14):
Zjn_sc00001.1.g03800.1.am.mk, Zjn_sc00001.1.g05300.1.am.mk, Zjn_sc00007.1.g05240.1.sm.mkhc, Zjn_sc00018.1.g04560.1.am.mk, Zjn_sc00025.1.g01550.1.am.mk, Zjn_sc00028.1.g03570.1.am.mk, Zjn_sc00031.1.g00520.1.am.mk, Zjn_sc00044.1.g01660.1.am.mk, Zjn_sc00054.1.g00780.1.am.mk, Zjn_sc00093.1.g00030.1.sm.mkhc, Zjn_sc00101.1.g00480.1.am.mk, Zjn_sc00103.1.g00070.1.am.mk, Zjn_sc00143.1.g00130.1.sm.mkhc, Zjn_sc00156.1.g00160.1.sm.mkhc

Temperature (18):
Zjn_sc00023.1.g02190.1.sm.mkhc, Zjn_sc00103.1.g00840.1.sm.mkhc, Zjn_sc00004.1.g09120.1.am.mkhc, Zjn_sc00086.1.g02680.1.sm.mkhc, Zjn_sc00004.1.g10280.1.sm.mkhc, Zjn_sc00094.1.g00080.1.am.mk, Zjn_sc00040.1.g01060.1.am.mkhc, Zjn_sc00034.1.g02330.1.am.mkhc, Zjn_sc00037.1.g03900.1.am.mkhc, Zjn_sc00087.1.g00870.1.am.mk, Zjn_sc00020.1.g04140.1.am.mk, Zjn_sc00087.1.g00860.1.am.mk, Zjn_sc00027.1.g04220.1.am.mk, Zjn_sc00014.1.g10310.1.sm.mkhc, Zjn_sc00014.1.g04820.1.am.mkhc, Zjn_sc00012.1.g03760.1.am.mk, Zjn_sc00003.1.g02650.1.sm.mkhc, Zjn_sc00017.1.g06090.1.am.mk

Drought (1):
Zjn_sc00045.1.g04280.1.sm.mkhc

Salinity (15):
Zjn_sc00036.1.g00820.1.am.mk, Zjn_sc00105.1.g00050.1.am.mkhc, Zjn_sc00035.1.g02750.1.am.mkhc, Zjn_sc00105.1.g01810.1.sm.mkhc, Zjn_sc00009.1.g07080.1.am.mk, Zjn_sc00047.1.g00610.1.sm.mkhc, Zjn_sc03595.1.g00010.1.am.mk, Zjn_sc00106.1.g00240.1.am.mk, Zjn_sc00018.1.g02540.1.am.mk, Zjn_sc00014.1.g01600.1.am.mk, Zjn_sc00040.1.g04870.1.am.mk, Zjn_sc00039.1.g00060.1.sm.mk, Zjn_sc00013.1.g01680.1.am.mk, Zjn_sc00025.1.g04210.1.sm.mk, Zjn_sc00015.1.g04700.1.am.mk

Toxic compounds (18):
Zjn_sc00016.1.g02500.1.sm.mkhc, Zjn_sc00008.1.g00400.1.sm.mkhc, Zjn_sc00005.1.g05860.1.sm.mkhc, Zjn_sc00043.1.g03700.1.sm.mkhc, Zjn_sc00068.1.g03400.1.am.mk, Zjn_sc00003.1.g04300.1.am.mk, Zjn_sc00016.1.g06130.1.sm.mkhc, Zjn_sc00037.1.g04290.1.am.mkhc, Zjn_sc00152.1.g00070.1.sm.mk, Zjn_sc00087.1.g00720.1.am.mkhc, Zjn_sc00094.1.g00650.1.sm.mkhc, Zjn_sc00003.1.g04280.1.sm.mkhc, Zjn_sc00004.1.g10360.1.sm.mkhc, Zjn_sc00102.1.g00710.1.sm.mkhc, Zjn_sc00002.1.g05760.1.sm.mkhc, Zjn_sc00102.1.g00923.1.br, Zjn_sc00023.1.g03540.1.sm.mkhc, Zjn_sc00002.1.g17320.1.am.mkhc

Damage (4):
Zjn_sc00003.1.g09630.1.am.mk, Zjn_sc00008.1.g09910.1.am.mkhc, Zjn_sc00112.1.g00040.1.am.mk, Zjn_sc00132.1.g00970.1.es.mkhc

Pathogen (80):
Zjn_sc00001.1.g00460.1.am.mkhc, Zjn_sc00001.1.g06360.1.sm.mk, Zjn_sc00002.1.g03440.1.am.mk, Zjn_sc00002.1.g04420.1.am.mk, Zjn_sc00002.1.g06360.1.cf.mkhc, Zjn_sc00002.1.g12520.1.am.mk, Zjn_sc00002.1.g15420.1.sm.mkhc, Zjn_sc00002.1.g15730.1.sm.mkhc, Zjn_sc00003.1.g03160.1.sm.mk, Zjn_sc00003.1.g10510.1.am.mk, Zjn_sc00003.1.g13600.1.sm.mk, Zjn_sc00004.1.g04790.1.sm.mk, Zjn_sc00005.1.g06620.1.sm.mkhc, Zjn_sc00007.1.g03170.1.sm.mk, Zjn_sc00007.1.g03200.1.sm.mk, Zjn_sc00007.1.g03210.1.am.mk, Zjn_sc00007.1.g11740.1.am.mk, Zjn_sc00009.1.g07950.1.sm.mk, Zjn_sc00009.1.g09030.1.sm.mk, Zjn_sc00011.1.g03760.1.am.mk, Zjn_sc00012.1.g07050.1.sm.mk, Zjn_sc00013.1.g08880.1.am.mkhc, Zjn_sc00013.1.g09990.1.am.mkhc, Zjn_sc00014.1.g09960.1.sm.mkhc, Zjn_sc00015.1.g06340.1.am.mk,
Zjn_sc00016.1.g00150.1.sm.mkhc, Zjn_sc00016.1.g06590.1.sm.mk, Zjn_sc00016.1.g06610.1.sm.mk, Zjn_sc00016.1.g06640.1.am.mk, Zjn_sc00017.1.g02980.1.am.mkhc, Zjn_sc00018.1.g01330.1.sm.mkhc, Zjn_sc00018.1.g06560.1.cf.mkhc, Zjn_sc00020.1.g00320.1.sm.mkhc, Zjn_sc00020.1.g00780.1.sm.mkhc, Zjn_sc00020.1.g01720.1.sm.mkhc, Zjn_sc00021.1.g02630.1.cf.mkhc, Zjn_sc00022.1.g02560.1.am.mkhc, Zjn_sc00022.1.g08130.1.am.mk, Zjn_sc00023.1.g06070.1.am.mkhc, Zjn_sc00023.1.g06090.1.sm.mkhc, Zjn_sc00027.1.g06180.1.am.mk, Zjn_sc00031.1.g03000.1.sm.mkhc, Zjn_sc00038.1.g01990.1.am.mkhc, Zjn_sc00038.1.g03240.1.am.mkhc, Zjn_sc00040.1.g02870.1.am.mkhc, Zjn_sc00040.1.g02900.1.am.mk, Zjn_sc00040.1.g03940.1.am.mkhc, Zjn_sc00041.1.g02470.1.am.mk, Zjn_sc00042.1.g01290.1.am.mk, Zjn_sc00043.1.g03070.1.am.mkhc,
Zjn_sc00044.1.g00940.1.am.mk, Zjn_sc00045.1.g02800.1.sm.mkhc, Zjn_sc00045.1.g03130.1.am.mk, Zjn_sc00045.1.g03140.1.sm.mk, Zjn_sc00047.1.g00180.1.sm.mk, Zjn_sc00056.1.g02600.1.sm.mk, Zjn_sc00058.1.g00990.1.cf.mkhc, Zjn_sc00066.1.g03010.1.am.mk, Zjn_sc00081.1.g00160.1.am.mk, Zjn_sc00088.1.g02490.1.am.mkhc, Zjn_sc00092.1.g00320.1.am.mk, Zjn_sc00096.1.g00430.1.sm.mkhc, Zjn_sc00102.1.g01320.1.sm.mk, Zjn_sc00112.1.g00160.1.sm.mkhc, Zjn_sc00112.1.g00190.1.sm.mkhc, Zjn_sc00115.1.g00770.1.am.mk, Zjn_sc00125.1.g00500.1.sm.mk, Zjn_sc00128.1.g00030.1.sm.mkhc, Zjn_sc00128.1.g00270.1.sm.mkhc, Zjn_sc00128.1.g00300.1.am.mkhc, Zjn_sc00128.1.g00310.1.sm.mk, Zjn_sc00142.1.g00660.1.am.mk, Zjn_sc00168.1.g00120.1.sm.mk, Zjn_sc00177.1.g00040.1.sm.mk, Zjn_sc00183.1.g00020.1.am.mk,
Zjn_sc00279.1.g00040.1.am.mk, Zjn_sc00279.1.g00050.1.am.mk, Zjn_sc00279.1.g00060.1.am.mk, Zjn_sc01350.1.g00010.1.sm.mk, Zjn_sc03207.1.g00010.1.sm.mk

MapMan bin: External stimuli response
Identifier: 26
Child terms with annotated genes: External stimuli response > light (51); External stimuli response > symbiont (35); External stimuli response > virus (15); External stimuli response > carbon dioxide (7); External stimuli response > gravity (14); External stimuli response > temperature (18); External stimuli response > drought (1); External stimuli response > salinity (15); External stimuli response > toxic compounds (18); External stimuli response > damage (4); External stimuli response > pathogen (80)
